Organism: Burkholderia paludis. Proteins placed by automatic annotation (unreviewed entries).

Sub-pathway: 3-deoxy-D-manno-octulosonate from D-ribulose 5-phosphate
Step 2 of 3: 3-deoxy-8-phosphooctulonate synthase (EC 2.5.1.55). Genes: kdsA (BPA30113_04952, A0A6J5E185), kdsA (BPA30113_04195, A0A6J5EI74)
  D-arabinose 5-phosphate + phosphoenolpyruvate + H2O = 3-deoxy-alpha-D-manno-2-octulosonate-8-phosphate + phosphate [RHEA:14053]

Pathway: 3-deoxy-D-manno-octulosonate biosynthesis (carbohydrate biosynthesis) in Burkholderia paludis.
